A KEGG organism pathway
Organism: Methanobrevibacter ruminantium (Prokaryotes > Archaea > Methanobacteriota > Methanobrevibacter)
Projected from a reference pathway through KEGG orthologs, so not all of it need apply to this organism.

Reactions
* L-Tyrosine => L-Tyrosyl-tRNA(Tyr). ATP + L-Tyrosine + tRNA(Tyr) <=> AMP + Diphosphate + L-Tyrosyl-tRNA(Tyr) (R02918, EC 6.1.1.1). Catalysed by tyrosyl-tRNA synthetase: tyrS (mru_0588).
* L-Alanine => L-Alanyl-tRNA. ATP + L-Alanine + tRNA(Ala) <=> AMP + Diphosphate + L-Alanyl-tRNA (R03038, EC 6.1.1.7). Catalysed by alanyl-tRNA synthetase: alaS (mru_0492).
* L-Arginine => L-Arginyl-tRNA(Arg). ATP + L-Arginine + tRNA(Arg) <=> AMP + Diphosphate + L-Arginyl-tRNA(Arg) (R03646, EC 6.1.1.19). Catalysed by arginyl-tRNA synthetase: argS (mru_2117).
* L-Aspartate => L-Aspartyl-tRNA(Asn). ATP + L-Aspartate + tRNA(Asn) <=> AMP + Diphosphate + L-Aspartyl-tRNA(Asn) (R03647, EC 6.1.1.23). Catalysed by nondiscriminating aspartyl-tRNA synthetase: aspS (mru_1014).
* L-Asparaginyl-tRNA(Asn) => L-Aspartyl-tRNA(Asn). L-Asparaginyl-tRNA(Asn) + L-Glutamate + Orthophosphate + ADP <=> L-Aspartyl-tRNA(Asn) + L-Glutamine + ATP + H2O (R04212, EC 6.3.5.6). Catalysed by aspartyl-tRNA(Asn)/glutamyl-tRNA(Gln) amidotransferase subunit A: gatA (mru_2169); aspartyl-tRNA(Asn)/glutamyl-tRNA(Gln) amidotransferase subunit B: gatB (mru_2029).
* L-Cysteine => L-Cysteinyl-tRNA(Cys). ATP + L-Cysteine + tRNA(Cys) <=> AMP + Diphosphate + L-Cysteinyl-tRNA(Cys) (R03650, EC 6.1.1.16). Catalysed by cysteinyl-tRNA synthetase: cysS (mru_1571).
* Glutaminyl-tRNA => L-Glutamyl-tRNA(Gln). Glutaminyl-tRNA + L-Glutamate + Orthophosphate + ADP <=> L-Glutamyl-tRNA(Gln) + L-Glutamine + ATP + H2O (R03905, EC 6.3.5.7). Catalysed by aspartyl-tRNA(Asn)/glutamyl-tRNA(Gln) amidotransferase subunit A: gatA; aspartyl-tRNA(Asn)/glutamyl-tRNA(Gln) amidotransferase subunit B: gatB; glutamyl-tRNA(Gln) amidotransferase subunit E: gatE (mru_1426); glutamyl-tRNA(Gln) amidotransferase subunit D: gatD (mru_1427).
* Glycine => Glycyl-tRNA(Gly). ATP + Glycine + tRNA(Gly) <=> AMP + Diphosphate + Glycyl-tRNA(Gly) (R03654, EC 6.1.1.14). Catalysed by glycyl-tRNA synthetase: glyS (mru_0651).
* L-Histidine => L-Histidyl-tRNA(His). ATP + L-Histidine + tRNA(His) <=> AMP + Diphosphate + L-Histidyl-tRNA(His) (R03655, EC 6.1.1.21). Catalysed by histidyl-tRNA synthetase: hisS (mru_1248).
* L-Isoleucine => L-Isoleucyl-tRNA(Ile). ATP + L-Isoleucine + tRNA(Ile) <=> AMP + Diphosphate + L-Isoleucyl-tRNA(Ile) (R03656, EC 6.1.1.5). Catalysed by isoleucyl-tRNA synthetase: ileS (mru_0126).
* L-Leucine => L-Leucyl-tRNA. ATP + L-Leucine + tRNA(Leu) <=> AMP + Diphosphate + L-Leucyl-tRNA (R03657, EC 6.1.1.4). Catalysed by leucyl-tRNA synthetase: leuS (mru_2077).
* L-Lysine => L-Lysyl-tRNA. ATP + L-Lysine + tRNA(Lys) <=> AMP + Diphosphate + L-Lysyl-tRNA (R03658, EC 6.1.1.6). Catalysed by lysyl-tRNA synthetase, class I: lysS (mru_0242).
* L-Methionine => L-Methionyl-tRNA. ATP + L-Methionine + tRNA(Met) <=> AMP + Diphosphate + L-Methionyl-tRNA (R03659, EC 6.1.1.10). Catalysed by methionyl-tRNA synthetase: metG (mru_0959).
* L-Phenylalanine => L-Phenylalanyl-tRNA(Phe). ATP + L-Phenylalanine + tRNA(Phe) <=> AMP + Diphosphate + L-Phenylalanyl-tRNA(Phe) (R03660, EC 6.1.1.20). Catalysed by phenylalanyl-tRNA synthetase alpha chain: pheS (mru_1558); phenylalanyl-tRNA synthetase beta chain: pheT (mru_1586).
* L-Proline => L-Prolyl-tRNA(Pro). ATP + L-Proline + tRNA(Pro) <=> AMP + Diphosphate + L-Prolyl-tRNA(Pro) (R03661, EC 6.1.1.15). Catalysed by prolyl-tRNA synthetase: proS (mru_0954).
* L-Serine => L-Seryl-tRNA(Ser). ATP + L-Serine + tRNA(Ser) <=> AMP + Diphosphate + L-Seryl-tRNA(Ser) (R03662, EC 6.1.1.11). Catalysed by seryl-tRNA synthetase: serS (mru_1947).
* L-Threonine => L-Threonyl-tRNA(Thr). ATP + L-Threonine + tRNA(Thr) <=> AMP + Diphosphate + L-Threonyl-tRNA(Thr) (R03663, EC 6.1.1.3). Catalysed by threonyl-tRNA synthetase: thrS (mru_2129).
* L-Tryptophan => L-Tryptophanyl-tRNA(Trp). ATP + L-Tryptophan + tRNA(Trp) <=> AMP + Diphosphate + L-Tryptophanyl-tRNA(Trp) (R03664, EC 6.1.1.2). Catalysed by tryptophanyl-tRNA synthetase: trpS (mru_1494).
* L-Valine => L-Valyl-tRNA(Val). ATP + L-Valine + tRNA(Val) <=> AMP + Diphosphate + L-Valyl-tRNA(Val) (R03665, EC 6.1.1.9). Catalysed by valyl-tRNA synthetase: valS (mru_1584).
* L-Aspartate => L-Aspartyl-tRNA(Asp). tRNA(Asp) + L-Aspartate + ATP <=> L-Aspartyl-tRNA(Asp) + Diphosphate + AMP (R05577, EC 6.1.1.23). Catalysed by nondiscriminating aspartyl-tRNA synthetase: aspS.
* L-Glutamate => L-Glutamyl-tRNA(Glu). tRNA(Glu) + L-Glutamate + ATP <=> L-Glutamyl-tRNA(Glu) + Diphosphate + AMP (R05578, EC 6.1.1.17). Catalysed by glutamyl-tRNA synthetase: gltX (mru_0938).
* L-Serine => L-Seryl-tRNA(Sec). ATP + L-Serine + tRNA(Sec) <=> AMP + Diphosphate + L-Seryl-tRNA(Sec) (R08218, EC 6.1.1.11). Catalysed by seryl-tRNA synthetase: serS.
* L-Seryl-tRNA(Sec) => L-Selenocysteinyl-tRNA(Sec). L-Seryl-tRNA(Sec) + Selenophosphoric acid <=> L-Selenocysteinyl-tRNA(Sec) + Orthophosphate (R08219, EC 2.9.1.1). Catalysed by L-seryl-tRNA(Ser) seleniumtransferase: mru_0845.

Other genes on the map
* mru_2253: tRNA-Ala [K14218]
* mru_2247: tRNA-Ala [K14218]
* mru_2255: tRNA-Ala [K14218]
* mru_2227: tRNA-Ala [K14218]
* mru_2274: tRNA-Arg [K14219]
* mru_2222: tRNA-Arg [K14219]
* mru_2221: tRNA-Arg [K14219]
* mru_2275: tRNA-Arg [K14219]
* mru_2226: pseudogene [K14219]
* mru_2229: tRNA-Arg [K14219]
* mru_2272: tRNA-Asn [K14220]
* mru_2236: pseudogene [K14220]
* mru_2263: tRNA-Asp [K14221]
* mru_2231: tRNA-Asp [K14221]
* mru_2267: tRNA-Cys [K14222]
* mru_2248: tRNA-Gln [K14223]
* mru_2238: pseudogene [K14223]
* mru_2220: pseudogene [K14223]
* mru_2270: tRNA-Glu [K14224]
* mru_2234: tRNA-Glu [K14224]
* mru_2256: tRNA-Gly [K14225]
* mru_2257: tRNA-Gly [K14225]
* mru_2228: tRNA-Gly [K14225]
* mru_2268: tRNA-His [K14226]
* mru_2230: pseudogene [K14226]
* mru_2244: tRNA-Ile [K14227]
* mru_2232: tRNA-Ile [K14227]
* mru_2245: tRNA-Leu [K14228]
* mru_2254: tRNA-Leu [K14228]
* mru_2269: tRNA-Leu [K14228]
* mru_2242: tRNA-Leu [K14228]
* mru_2249: tRNA-Leu [K14228]
* mru_2258: tRNA-Lys [K14229]
* mru_2235: tRNA-Lys [K14229]
* mru_2262: tRNA-Lys [K14229]
* mru_2251: tRNA-Lys [K14229]
* mru_2271: tRNA-Met [K14230]
* mru_2273: tRNA-Met [K14230]
* mru_2243: tRNA-Met [K14230]
* mru_2259: tRNA-Phe [K14231]
* mru_2241: tRNA-Phe [K14231]
* mru_2265: tRNA-Pro [K14232]
* mru_2239: tRNA-Pro [K14232]
* mru_2223: tRNA-Ser [K14233]
* mru_2224: tRNA-Ser [K14233]
* mru_2233: tRNA-Ser [K14233]
* mru_2250: tRNA-Ser [K14233]
* mru_2261: tRNA-Ser [K14233]
* mru_2252: tRNA-Lys [K14233]
* mru_2246: tRNA-Thr [K14234]
* mru_2266: tRNA-Thr [K14234]
* mru_2225: tRNA-Trp [K14235]
* mru_2264: tRNA-Tyr [K14236]
* mru_2240: tRNA-Tyr [K14236]
* mru_2276: tRNA-Val [K14237]
* mru_2277: tRNA-Val [K14237]
* mru_2237: tRNA-Val [K14237]
* mru_2260: tRNA-Val [K14237]

This pathway is Aminoacyl-tRNA biosynthesis - Methanobrevibacter ruminantium.
KEGG pathway mru00970
Class: Genetic Information Processing > Translation
